L-valine biosynthesis in Stachybotrys chartarum IBT 7711

Class: Amino-acid biosynthesis. Proteins placed by automatic annotation (unreviewed entries).

Sub-pathway: L-valine from pyruvate
Step 1 of 4: acetolactate synthase (EC 2.2.1.6). Genes: S7711_09004 (A0A084AX74)
  2 pyruvate + H(+) = (2S)-2-acetolactate + CO2 [RHEA:25249]
Step 2 of 4: ketol-acid reductoisomerase (NADP(+)) (EC 1.1.1.86); ketol-acid reductoisomerase [NAD(P)(+)] (EC 1.1.1.383). Genes: S7711_04614 (A0A084AUH0)
  (2R)-2,3-dihydroxy-3-methylbutanoate + NADP(+) = (2S)-2-acetolactate + NADPH + H(+) [RHEA:22068]
  (2R,3R)-2,3-dihydroxy-3-methylpentanoate + NADP(+) = (S)-2-ethyl-2-hydroxy-3-oxobutanoate + NADPH + H(+) [RHEA:13493]
Step 3 of 4: dihydroxy-acid dehydratase (EC 4.2.1.9). Genes: S7711_03865 (A0A084AHU3), S7711_01104 (A0A084B4G1)
  (2R,3R)-2,3-dihydroxy-3-methylpentanoate = (S)-3-methyl-2-oxopentanoate + H2O [RHEA:27694]
  (2R)-2,3-dihydroxy-3-methylbutanoate = 3-methyl-2-oxobutanoate + H2O [RHEA:24809]

Not placed at a step:
Other members. Genes: S7711_06560 (A0A084AYL3)
